MapMan bin: Cell cycle organisation > mitosis and meiosis > chromosome segregation > kinetochore proteins > center kinetochore protein (Mis12)
Species: Cucumis sativus L.
Database: MapMan bin assignment (PLAZA 5.0)
Identifier: 13.3.2.3.3
Parent bin: Cell cycle organisation > mitosis and meiosis > chromosome segregation > kinetochore proteins

Genes assigned to this bin (1):
- CsaV3_1G003130
